Organism: Triticum dicoccoides
Source: MapMan bin assignment (PLAZA 5.0)

Genes assigned to this bin (2):
- LOC119353461 (N6-mAMP deaminase-like)
- LOC119362602 (N6-mAMP deaminase-like)

MapMan bin: Nucleotide metabolism > purines > GMP biosynthesis > AMP deaminase activities > N6-methylated-AMP deaminase (MAPDA/ADAL)
Identifier: 6.1.2.1.2
Parent bin: Nucleotide metabolism > purines > GMP biosynthesis > AMP deaminase activities
